Organism: Quercus lobata
Source: MapMan bin assignment (PLAZA 5.0)

Genes assigned to this bin (2):
- LOC115952479 (ubiquitin-activating enzyme E1 1-like)
- UBA1 (ubiquitin-activating enzyme 1)

MapMan bin: Protein homeostasis > ubiquitin-proteasome system > ubiquitin-fold protein conjugation > ubiquitin conjugation (ubiquitylation) > ubiquitin-activating E1 protein (UBA)
Identifier: 19.2.2.1.2
Parent bin: Protein homeostasis > ubiquitin-proteasome system > ubiquitin-fold protein conjugation > ubiquitin conjugation (ubiquitylation)
